A KEGG organism pathway
Organism: Microcella humidisoli (Prokaryotes > Bacteria > Actinomycetota > Microcella)
Derived from the reference map by orthology, which does not show that the pathway is active here.

[Reaction sequence 1]
1) L-Serine => O-Acetyl-L-serine. L-Serine + Acetyl-CoA <=> O-Acetyl-L-serine + CoA (R00586, EC 2.3.1.30). Catalysed by serine O-acetyltransferase: cysE (NNL39_04320).
2) O-Acetyl-L-serine + Hydrogen sulfide => L-Cysteine. O-Acetyl-L-serine + Hydrogen sulfide <=> L-Cysteine + Acetate (R00897, EC 2.5.1.47). Catalysed by cysteine synthase: cysK (NNL39_04325).

[Further reactions]
* Thiosulfate => Tetrathionate. 2 Thiosulfate + Decylubiquinone <=> Tetrathionate + Decylubiquinol (R07177, EC 1.8.5.2). Catalysed by thiosulfate dehydrogenase (quinone) large subunit: NNL39_07570.
* O-Succinyl-L-homoserine + Hydrogen sulfide => Succinate + L-Homocysteine. O-Succinyl-L-homoserine + Hydrogen sulfide <=> L-Homocysteine + Succinate (R01288, EC 2.5.1.48). Catalysed by cystathionine gamma-synthase: NNL39_03515, NNL39_09450.
* Thiosulfate => Sulfite. Thiosulfate + Cyanide ion <=> Sulfite + Thiocyanate (R01931, EC 2.8.1.1). Catalysed by thiosulfate/3-mercaptopyruvate sulfurtransferase: NNL39_05990, NNL39_12200.
* L-Homoserine => O-Succinyl-L-homoserine. Succinyl-CoA + L-Homoserine <=> CoA + O-Succinyl-L-homoserine (R01777, EC 2.3.1.46). Catalysed by homoserine O-acetyltransferase/O-succinyltransferase: NNL39_00830.

[Other genes on the map]
* NNL39_11980: aliphatic sulfonate ABC transporter substrate-binding protein [K15553]
* NNL39_11975: ABC transporter permease [K15554]
* NNL39_11985: ABC transporter ATP-binding protein [K15555; EC 7.6.2.14]

Name of this pathway: Sulfur metabolism - Microcella humidisoli
KEGG pathway mhum00920
Class: Metabolism > Energy metabolism

[Modules complete in this genome]
* Cysteine biosynthesis, serine => cysteine (M00021)
